# O-Antigen nucleotide sugar biosynthesis - Agrobacterium larrymoorei
KEGG pathway alf00541
Organism: Agrobacterium larrymoorei (Prokaryotes > Bacteria > Alphaproteobacteria > Agrobacterium)
Projected from a reference pathway through KEGG orthologs, so not all of it need apply to this organism.
Class: Metabolism > Glycan biosynthesis and metabolism

[dTDP-L-Rha biosynthesis, Glc-1P => dTDP-L-Rha (module M00793, complete in this genome)]
1) D-Glucose 1-phosphate => dTDP-glucose. dTTP + D-Glucose 1-phosphate <=> Diphosphate + dTDP-glucose (R02328, EC 2.7.7.24). Catalysed by glucose-1-phosphate thymidylyltransferase: rfbA (CFBP5473_05020).
2) dTDP-glucose => dTDP-4-oxo-6-deoxy-D-glucose. dTDP-glucose <=> dTDP-4-oxo-6-deoxy-D-glucose + H2O (R06513, EC 4.2.1.46). Catalysed by dTDP-glucose 4,6-dehydratase: rfbB (CFBP5473_05030).
3) dTDP-4-oxo-6-deoxy-D-glucose <=> dTDP-4-dehydro-beta-L-rhamnose (R06514, EC 5.1.3.13). Catalysed by dTDP-4-dehydrorhamnose 3,5-epimerase: rfbC (CFBP5473_05035).
4) dTDP-4-dehydro-beta-L-rhamnose => dTDP-L-rhamnose. dTDP-L-rhamnose + NADP+ <=> dTDP-4-dehydro-beta-L-rhamnose + NADPH + H+ (R02777, EC 1.1.1.133). Catalysed by dTDP-4-dehydrorhamnose reductase: rfbD (CFBP5473_05025).

[Further reactions]
  UDP-glucose => UDP-glucuronate. UDP-glucose + H2O + 2 NAD+ <=> UDP-glucuronate + 2 NADH + 2 H+ (R00286, EC 1.1.1.22). Catalysed by UDPglucose 6-dehydrogenase: CFBP5473_18840.
  UDP-N-acetyl-alpha-D-glucosamine => UDP-N-acetyl-2-amino-2-deoxy-D-glucuronate. UDP-N-acetyl-alpha-D-glucosamine + 2 NAD+ + H2O <=> UDP-N-acetyl-2-amino-2-deoxy-D-glucuronate + 2 NADH + 2 H+ (R00421, EC 1.1.1.136). Catalysed by UDP-N-acetyl-D-glucosamine dehydrogenase: CFBP5473_02440.
  D-Mannose 1-phosphate <=> GDP-mannose. GTP + D-Mannose 1-phosphate <=> Diphosphate + GDP-mannose (R00885, EC 2.7.7.13). Catalysed by mannose-1-phosphate guanylyltransferase / mannose-6-phosphate isomerase: CFBP5473_17515.
  D-Glucose 1-phosphate <=> UDP-glucose. UTP + D-Glucose 1-phosphate <=> Diphosphate + UDP-glucose (R00289, EC 2.7.7.9). Catalysed by UTP--glucose-1-phosphate uridylyltransferase: CFBP5473_17615, galU (CFBP5473_03140).
  N-Acetyl-alpha-D-glucosamine 1-phosphate => UDP-N-acetyl-alpha-D-glucosamine. UTP + N-Acetyl-alpha-D-glucosamine 1-phosphate <=> Diphosphate + UDP-N-acetyl-alpha-D-glucosamine (R00416, EC 2.7.7.23). Catalysed by bifunctional UDP-N-acetylglucosamine pyrophosphorylase / glucosamine-1-phosphate N-acetyltransferase: glmU (CFBP5473_05220).

[Other genes on the map]
  galE (CFBP5473_18745): UDP-glucose 4-epimerase GalE [K01784; EC 5.1.3.2]
  CFBP5473_06420: NAD(P)-dependent oxidoreductase [K01784; EC 5.1.3.2]
  glf (CFBP5473_13180): UDP-galactopyranose mutase [K01854; EC 5.4.99.9]
  CFBP5473_18845: NAD-dependent epimerase [K08679; EC 5.1.3.6]
  CFBP5473_04425: phosphomannomutase [K01840; EC 5.4.2.8]

[Modules complete in this genome]
  dTDP-L-Rha biosynthesis, Glc-1P => dTDP-L-Rha (M00793)
